Nicotinate and nicotinamide metabolism in Flavobacterium frigidarium
Subsystem of Flavobacterium_frigidarium_S26_bc22_testmultiplegenomes (TheMEMOLab/SalmonMicrobialGenomeAtlas_SMGA), a genome-scale metabolic model of Flavobacterium frigidarium. It holds 10 reactions and 11 genes.
The model file names no subsystems; reactions are grouped by the subsystem or pathway that their identifiers have in BiGG, VMH, KEGG or MetaCyc, so a group may be only a fragment of its pathway.

1. ATP NAD plus 2 phosphotransferase (R_rxn00077), EC 2.7.1.23
   ATP + NAD+ <=> H+ + ADP + NADP+  (cytosol)
   Genes: Flavobacterium_frigidarium_S26_bc22__testmultiplegenomes.RAST.CDS.2180

2. ATP nicotinamide nucleotide adenylyltransferase (R_rxn00105), EC 2.7.7.1, 2.7.7.18
   ATP + NMN => Diphosphate + NAD+  (cytosol)
   Genes: Flavobacterium_frigidarium_S26_bc22__testmultiplegenomes.RAST.CDS.1813

3. Nicotinamide D ribonucleotide amidohydrolase (R_rxn01669), EC 3.5.1.42
   H2O + NMN <=> Ammonium + Nicotinate D-ribonucleotide  (cytosol)
   Genes: Flavobacterium_frigidarium_S26_bc22__testmultiplegenomes.RAST.CDS.2596

4. ATP nicotinamide nucleotide adenylyltransferase (R_rxn02155), EC 2.7.7.1, 2.7.7.18
   ATP + Nicotinate D-ribonucleotide <=> Diphosphate + Deamino-NAD+  (cytosol)
   Genes: Flavobacterium_frigidarium_S26_bc22__testmultiplegenomes.RAST.CDS.1813

5. deamido NAD plus ammonia ligase AMP forming (R_rxn00138), EC 6.3.1.5, 6.3.5.1
   ATP + Ammonium + Deamino-NAD+ => 2 H+ + Diphosphate + AMP + NAD+  (cytosol)
   Genes: Flavobacterium_frigidarium_S26_bc22__testmultiplegenomes.RAST.CDS.2274

6. Nicotinate D ribonucleotide phosphohydrolase (R_rxn02400), EC 3.1.3.5
   H2O + Nicotinate D-ribonucleotide => Phosphate + Nicotinate D-ribonucleoside  (cytosol)
   Genes: Flavobacterium_frigidarium_S26_bc22__testmultiplegenomes.RAST.CDS.1272 or (Flavobacterium_frigidarium_S26_bc22__testmultiplegenomes.RAST.CDS.2859 or Flavobacterium_frigidarium_S26_bc22__testmultiplegenomes.RAST.CDS.2860) or Flavobacterium_frigidarium_S26_bc22__testmultiplegenomes.RAST.CDS.1429

7. Nicotinate D ribonucleoside orthophosphate ribosyltransferase (R_rxn01647), EC 2.4.2.1
   Phosphate + Nicotinate D-ribonucleoside <=> H+ + Alpha-D-Ribose 1-phosphate + Nicotinate  (cytosol)
   Genes: Flavobacterium_frigidarium_S26_bc22__testmultiplegenomes.RAST.CDS.983 or Flavobacterium_frigidarium_S26_bc22__testmultiplegenomes.RAST.CDS.3274

8. N Ribosylnicotinamide orthophosphate ribosyltransferase (R_rxn01646), EC 2.4.2.1
   Phosphate + N Ribosylnicotinamide <=> H+ + Alpha-D-Ribose 1-phosphate + Nicotinamide  (cytosol)
   Genes: Flavobacterium_frigidarium_S26_bc22__testmultiplegenomes.RAST.CDS.983 or Flavobacterium_frigidarium_S26_bc22__testmultiplegenomes.RAST.CDS.3274

9. Nicotinamide ribonucleotide phosphohydrolase (R_rxn01670), EC 3.1.3.5
   H2O + NMN => Phosphate + N Ribosylnicotinamide  (cytosol)
   Genes: (Flavobacterium_frigidarium_S26_bc22__testmultiplegenomes.RAST.CDS.2859 or Flavobacterium_frigidarium_S26_bc22__testmultiplegenomes.RAST.CDS.2860) or Flavobacterium_frigidarium_S26_bc22__testmultiplegenomes.RAST.CDS.1272

10. Nicotinate nucleotide pyrophosphate phosphoribosyltransferase carboxylating (R_rxn02402), EC 2.4.2.19
   H+ + 5-Phospho-alpha-D-ribose 1-diphosphate + Quinolinate => Diphosphate + CO2 + Nicotinate D-ribonucleotide  (cytosol)
   Genes: Flavobacterium_frigidarium_S26_bc22__testmultiplegenomes.RAST.CDS.2847